MapMan bin: Phytohormone action > auxin > biosynthesis > indole-3-acetamide (IAM) pathway
Species: Physcomitrium patens
Database: MapMan bin assignment (MapMan store resource 542)
Identifier: 11.2.1.2
Parent bin: Phytohormone action > auxin > biosynthesis
Child terms with annotated genes: Phytohormone action > auxin > biosynthesis > indole-3-acetamide (IAM) pathway > indole-3-acetamide hydrolase (1)

Phytohormone action > auxin > biosynthesis > indole-3-acetamide (IAM) pathway > indole-3-acetamide hydrolase (1):
- pp3c7_6470v3.1
